Organism: Colletotrichum sidae. Proteins placed by automatic annotation (unreviewed entries).

Sub-pathway: AMP from IMP
Step 1 of 2: adenylosuccinate synthase (EC 6.3.4.4). Genes: C8034_v000084 (A0A4R8SME5)
  IMP + L-aspartate + GTP = N(6)-(1,2-dicarboxyethyl)-AMP + GDP + phosphate + 2 H(+) [RHEA:15753]
Step 2 of 2: adenylosuccinate lyase (EC 4.3.2.2). Genes: C8034_v004563 (A0A4R8T7N3)
  N(6)-(1,2-dicarboxyethyl)-AMP = fumarate + AMP [RHEA:16853]
  (2S)-2-[5-amino-1-(5-phospho-beta-D-ribosyl)imidazole-4-carboxamido]succinate = 5-amino-1-(5-phospho-beta-D-ribosyl)imidazole-4-carboxamide + fumarate [RHEA:23920]
Step 2 of 2: adenylosuccinate lyase (EC 4.3.2.2). Genes: C8034_v010299 (A0A4R8TLK6)
  (2S)-2-[5-amino-1-(5-phospho-beta-D-ribosyl)imidazole-4-carboxamido]succinate = 5-amino-1-(5-phospho-beta-D-ribosyl)imidazole-4-carboxamide + fumarate [RHEA:23920]
  N(6)-(1,2-dicarboxyethyl)-AMP = fumarate + AMP [RHEA:16853]

Pathway: AMP biosynthesis via de novo pathway (purine metabolism) in Colletotrichum sidae.
